Prephenate biosynthesis in Tatumella ptyseos ATCC 33301

Class: Metabolic intermediate biosynthesis. Proteins placed by automatic annotation (unreviewed entries).

Sub-pathway: prephenate from chorismate
Step 1 of 1: chorismate mutase (EC 5.4.99.5); prephenate dehydrogenase (EC 1.3.1.12). Genes: tyrA (GTPT_1325, A0A085JJ83)
  chorismate = prephenate [RHEA:13897]
  prephenate + NAD(+) = 3-(4-hydroxyphenyl)pyruvate + CO2 + NADH [RHEA:13869]
Step 1 of 1: chorismate mutase (EC 5.4.99.5); prephenate dehydratase (EC 4.2.1.51). Genes: pheA (GTPT_1326, A0A085JJ84)
  chorismate = prephenate [RHEA:13897]
  prephenate + H(+) = 3-phenylpyruvate + CO2 + H2O [RHEA:21648]

Not placed at a step:
Other members. Genes: GTPT_1458 (A0A085JHR5)
